2650158.4 (emmamglass/ProbioticsAndWomensHealth): Styrene degradation
Organism: Bacteroides luhongzhouii
3 reactions and 4 genes.
The model file names no subsystems; reactions are grouped by the subsystem or pathway that their identifiers have in BiGG, VMH, KEGG or MetaCyc, so a group may be only a fragment of its pathway.
Gene identifiers with a prefix, such as lagg:B0E33_10030, appear to be sequence matches in KEGG and can belong to other species.

1. Acrylamidase (rxn38278_c), EC 3.5.1.4
   Acrylamide + H2O → Acrylate + NH3  (cytosol)
   Genes: lagg:B0E33_10030 or vei:Veis_0353

2. rxn03799 (rxn03799_c), EC 2.8.3.12
   Acetyl-CoA + Acrylate ⇌ Acetate + Acrylyl-CoA  (cytosol)
   Genes: acou:A5CBH24_21700

3. rxn03704 (rxn03704_c), EC 1.13.11.2
   3-Vinylcatechol + O2 → 2-Hydroxy-6-oxoocta-2,4,7-trienoate + H+  (cytosol)
   Genes: sdj:NCTC13534_00262

Genes: lagg:B0E33_10030, vei:Veis_0353, sdj:NCTC13534_00262, acou:A5CBH24_21700